# Pdzrn3
Organism: Mus musculus (translated from human by orthology)
Identifier: Q69ZS0
Protein name: E3 ubiquitin-protein ligase PDZRN3

Regulation collected from pathway and interaction resources:
1. Bmpr2 (Bone morphogenetic protein receptor type-2) acts on Pdzrn3 [HPRD, PhosphoPoint; PMID 15188402]
2. Ube2d2 (Ubiquitin-conjugating enzyme E2 D2) activates Pdzrn3 [SIGNOR; PMID 17576800]
3. Ar (Androgen receptor) regulates transcription of Pdzrn3 [ARACNe-GTEx, HTRIdb, ReMap, DoRothEA confidence C; PMID 20610535]